TRNA-queuosine biosynthesis in Caballeronia glathei

Class: tRNA modification. Proteins placed by automatic annotation (unreviewed entries).

Member: preQ1 synthase (EC 1.7.1.13). Genes: queF (BG61_01030, A0A069PVH9)
  7-aminomethyl-7-carbaguanine + 2 NADP(+) = 7-cyano-7-carbaguanine + 2 NADPH + 3 H(+) [RHEA:13409]
Member: tRNA-guanosine(34) preQ1 transglycosylase (EC 2.4.2.29). Genes: tgt (BG61_00675, A0A069Q4P1)
  7-aminomethyl-7-carbaguanine + guanosine(34) in tRNA = 7-aminomethyl-7-carbaguanosine(34) in tRNA + guanine [RHEA:24104]
Member: S-adenosylmethionine:tRNA ribosyltransferase-isomerase (EC 2.4.99.17). Genes: queA (BG61_00670, A0A069PW37)
  7-aminomethyl-7-carbaguanosine(34) in tRNA + S-adenosyl-L-methionine = epoxyqueuosine(34) in tRNA + adenine + L-methionine + 2 H(+) [RHEA:32155]
Member: epoxyqueuosine reductase (EC 1.17.99.6). Genes: queG (BG61_00240, A0A069Q4H6)
  epoxyqueuosine(34) in tRNA + AH2 = queuosine(34) in tRNA + A + H2O [RHEA:32159]
